One subsystem of AGORA2 Paenibacillus antibioticophila GD11, a genome-scale metabolic model of Paenibacillus antibioticophila GD11, version 2.01: 14 reactions and 19 genes.
Reactions are grouped by the subsystem they have in other AGORA2 strains.

reaction | equation | compartment | EC | gene rule | PMID
aldehyde dehydrogenase (aminoacetaldehyde, nad[c]) | Aminoacetaldehyde + H2O + NAD+ <-> Glycine + 2 H+ + NADH | cytoplasm | 1.2.1.3 | TX85_RS15850 | -
acetaldehyde dehydrogenase (acetylating) | Acetaldehyde + CoA + NAD+ <-> Acetyl-CoA + H+ + NADH | cytoplasm | 1.2.1.10 | TX85_RS10915 | -
Acetyl-CoA:carbon-dioxide ligase (ADP-forming) | Acetyl-CoA + Carboxybiotin-carboxyl-carrier protein -> Holocarboxylase (biotin covalent bound to Lys residue of apoC) + Malonyl-CoA | cytoplasm | 6.4.1.2 | TX85_RS03315 and TX85_RS03320 | -
Pyruvate-flavodoxin oxidoreductase (EC 1.2.7.-) | Acetyl-CoA + CO2 + Reduced ferredoxin <-> CoA + Oxidized ferredoxin + H+ + Pyruvate | cytoplasm | 1.2.7.1 | TX85_RS07335 or TX85_RS07340 or TX85_RS07340 or TX85_RS07335 | -
pyruvate formate lyase | CoA + Pyruvate -> Acetyl-CoA + Formate | cytoplasm | 2.3.1.54 | TX85_RS10910 or TX85_RS10905 | -
phosphotransacetylase | Acetyl-CoA + phosphate <-> Acetyl phosphate + CoA | cytoplasm | 2.3.1.8 | - | -
acetate kinase | Acetate + ATP <-> Acetyl phosphate + ADP | cytoplasm | 2.7.2.1 | TX85_RS09555 | -
alcohol dehydrogenase (glycerol) | D-Glyceraldehyde + H+ + NADH <-> Glycerol + NAD+ | cytoplasm | 1.1.1.1 | TX85_RS05035 or TX85_RS20075 or TX85_RS01915 or TX85_RS19810 or TX85_RS10915 or TX85_RS03575 | -
alcohol dehydrogenase (butanol) | butanol + NAD+ <-> Butanal + H+ + NADH | cytoplasm | 1.1.1.- | unknown gene and TX85_RS13450 | -
L-Lactate dehydrogenase, irreversible | 2 Ferricytochrome c + L-lactate -> 2 Ferrocytochrome C + 2 H+ + Pyruvate | cytoplasm | - | TX85_RS20665 or TX85_RS08730 | -
L-Lactate dehydrogenase (ubiquinone) | L-lactate + Ubiquinone-8 -> Pyruvate + Ubiquinol-8 | cytoplasm | 1.1.2.3 | TX85_RS20665 or TX85_RS08730 | -
L-Lactate dehydrogenase (menaquinone) | L-lactate + Menaquinone 8 -> Menaquinol 8 + Pyruvate | cytoplasm | 1.1.2.3 | TX85_RS08730 or TX85_RS20665 | -
Methylglyoxal Synthase | Dihydroxyacetone phosphate -> methylglyoxal + phosphate | cytoplasm | 4.2.3.3 | TX85_RS09640 | -
phosphoenolpyruvate carboxylase, reversible | H+ + Oxaloacetate + phosphate <-> CO2 + H2O + Phosphoenolpyruvate | cytoplasm | 4.1.1.31 | TX85_RS24065 | -

Genes: TX85_RS15850, TX85_RS10915, TX85_RS03315, TX85_RS03320, TX85_RS09555, TX85_RS05035, TX85_RS20075, TX85_RS01915, TX85_RS19810, TX85_RS03575, TX85_RS13450, TX85_RS20665, TX85_RS08730, TX85_RS09640, TX85_RS10910, TX85_RS10905, TX85_RS07335, TX85_RS07340, TX85_RS24065

Subsystem: Pyruvate metabolism